Pathway: Carbon fixation in photosynthetic organisms - Nakamurella sp. PAMC28650
KEGG pathway naka00710
Organism: Nakamurella sp. PAMC28650 (Prokaryotes > Bacteria > Actinomycetota > Nakamurella)
Genes are placed on KEGG's reference pathway by orthology. The organism may not use every step.
Class: Metabolism > Energy metabolism

CAM (Crassulacean acid metabolism), dark (module M00168, complete in this genome):
Step 1: Phosphoenolpyruvate + CO2 => Oxaloacetate. Orthophosphate + Oxaloacetate <=> H2O + Phosphoenolpyruvate + CO2 (R00345, EC 4.1.1.31). Catalysed by phosphoenolpyruvate carboxylase: ppc (H7F38_23345).
Step 2: Oxaloacetate => (S)-Malate. (S)-Malate + NAD+ <=> Oxaloacetate + NADH + H+ (R00342, EC 1.1.1.37). Catalysed by malate dehydrogenase: H7F38_17560.

Reductive pentose phosphate cycle (Calvin cycle) (module M00165, partly present):
Step 1: CO2 + D-Ribulose 1,5-bisphosphate => 3-Phospho-D-glycerate. Reaction R00024. No gene is listed for this step.
Step 2: 3-Phospho-D-glycerate => 3-Phospho-D-glyceroyl phosphate. ATP + 3-Phospho-D-glycerate <=> ADP + 3-Phospho-D-glyceroyl phosphate (R01512, EC 2.7.2.3). Catalysed by phosphoglycerate kinase: H7F38_16775.
Step 3: 3-Phospho-D-glyceroyl phosphate => D-Glyceraldehyde 3-phosphate. D-Glyceraldehyde 3-phosphate + Orthophosphate + NAD+ <=> 3-Phospho-D-glyceroyl phosphate + NADH + H+ (R01061, EC 1.2.1.12). Catalysed by glyceraldehyde 3-phosphate dehydrogenase (phosphorylating): gap (H7F38_16780), gap (H7F38_18965).
Step 4: D-Glyceraldehyde 3-phosphate <=> Glycerone phosphate (R01015, EC 5.3.1.1). Catalysed by triosephosphate isomerase (TIM): H7F38_16770.
Step 5: D-Glyceraldehyde 3-phosphate + Glycerone phosphate => D-Fructose 1,6-bisphosphate. D-Fructose 1,6-bisphosphate <=> Glycerone phosphate + D-Glyceraldehyde 3-phosphate (R01068, EC 4.1.2.13). Catalysed by fructose-bisphosphate aldolase, class I: H7F38_19005; fructose-bisphosphate aldolase, class II: fbaA (H7F38_00710), H7F38_25100.
Step 6: D-Fructose 1,6-bisphosphate => D-Fructose 6-phosphate. Reaction R00762. No gene is listed for this step.
Step 7: D-Fructose 6-phosphate + D-Glyceraldehyde 3-phosphate <=> D-Erythrose 4-phosphate + D-Xylulose 5-phosphate (R01067, EC 2.2.1.1). Catalysed by transketolase: H7F38_17535.
Step 8: D-Erythrose 4-phosphate + Glycerone phosphate => Sedoheptulose 1,7-bisphosphate. Sedoheptulose 1,7-bisphosphate <=> Glycerone phosphate + D-Erythrose 4-phosphate (R01829, EC 4.1.2.13). Catalysed by fructose-bisphosphate aldolase, class I: H7F38_19005; fructose-bisphosphate aldolase, class II: fbaA, H7F38_25100.
Step 9: From the product of step 7: D-Erythrose 4-phosphate + D-Fructose 6-phosphate => Sedoheptulose 7-phosphate + D-Glyceraldehyde 3-phosphate. Sedoheptulose 7-phosphate + D-Glyceraldehyde 3-phosphate <=> D-Erythrose 4-phosphate + D-Fructose 6-phosphate (R08575, EC 2.2.1.2). Catalysed by transaldolase: tal (H7F38_17540).
Step 10: From the product of step 8: Sedoheptulose 1,7-bisphosphate => Sedoheptulose 7-phosphate. Reaction R01845. No gene is listed for this step.
Step 11: Sedoheptulose 7-phosphate + D-Glyceraldehyde 3-phosphate <=> D-Ribose 5-phosphate + D-Xylulose 5-phosphate (R01641, EC 2.2.1.1). Catalysed by transketolase: H7F38_17535.
Step 12: D-Ribose 5-phosphate <=> D-Ribulose 5-phosphate (R01056, EC 5.3.1.6). Catalysed by ribose 5-phosphate isomerase A: rpiA (H7F38_08075); ribose 5-phosphate isomerase B: H7F38_20290.
Step 13: From the product of step 11: D-Xylulose 5-phosphate => D-Ribulose 5-phosphate. D-Ribulose 5-phosphate <=> D-Xylulose 5-phosphate (R01529, EC 5.1.3.1). Catalysed by ribulose-phosphate 3-epimerase: rpe (H7F38_11475).
Step 14: D-Ribulose 5-phosphate => D-Ribulose 1,5-bisphosphate. Reaction R01523. No gene is listed for this step.

Further reactions:
  Pyruvate => Phosphoenolpyruvate. ATP + Pyruvate + Orthophosphate <=> AMP + Phosphoenolpyruvate + Diphosphate (R00206, EC 2.7.9.1). Catalysed by pyruvate, orthophosphate dikinase: H7F38_01955.

Modules complete in this genome:
  CAM (Crassulacean acid metabolism), dark (M00168)
